A KEGG organism pathway
Organism: Acetomicrobium mobile (Prokaryotes > Bacteria > Synergistota > Acetomicrobium)
Derived from the reference map by orthology, which does not show that the pathway is active here.

## Reactions
  (S)-3-Hydroxy-3-methylglutaryl-CoA => Acetoacetate + Acetyl-CoA. (S)-3-Hydroxy-3-methylglutaryl-CoA <=> Acetyl-CoA + Acetoacetate (R01360, EC 4.1.3.4). Catalysed by hydroxymethylglutaryl-CoA lyase: Anamo_1290.
  Pyruvate => (S)-2-Acetolactate. (S)-2-Acetolactate + CO2 <=> 2 Pyruvate (R00226, EC 2.2.1.6). Catalysed by acetolactate synthase I/II/III large subunit: Anamo_0152, Anamo_1291; acetolactate synthase I/III small subunit: Anamo_0148.
  (R)-Acetoin <=> (R,R)-Butane-2,3-diol. (R,R)-Butane-2,3-diol + NAD+ <=> (R)-Acetoin + NADH + H+ (R02946, EC 1.1.1.4). Catalysed by meso-butanediol dehydrogenase / (S,S)-butanediol dehydrogenase / diacetyl reductase: Anamo_1261.
  Diacetyl => (R)-Acetoin. (R)-Acetoin + NAD+ <=> Diacetyl + NADH + H+ (R02855, EC 1.1.1.303). Catalysed by meso-butanediol dehydrogenase / (S,S)-butanediol dehydrogenase / diacetyl reductase: Anamo_1261.
  Diacetyl => (S)-Acetoin. Diacetyl + NADH + H+ <=> (S)-Acetoin + NAD+ (R09078, EC 1.1.1.304). Catalysed by meso-butanediol dehydrogenase / (S,S)-butanediol dehydrogenase / diacetyl reductase: Anamo_1261.
  (S)-Acetoin <=> (S,S)-Butane-2,3-diol. (S,S)-Butane-2,3-diol + NAD+ <=> (S)-Acetoin + NADH + H+ (R03707, EC 1.1.1.76). Catalysed by meso-butanediol dehydrogenase / (S,S)-butanediol dehydrogenase / diacetyl reductase: Anamo_1261.
  Pyruvate => Acetyl-CoA. 2 Reduced ferredoxin + Acetyl-CoA + CO2 + 2 H+ <=> 2 Oxidized ferredoxin + Pyruvate + CoA (R01196, EC 1.2.7.1, 1.2.7.11). Catalysed by 2-oxoglutarate/2-oxoacid ferredoxin oxidoreductase subunit alpha: Anamo_0228, Anamo_0788, Anamo_0721; 2-oxoglutarate/2-oxoacid ferredoxin oxidoreductase subunit beta: Anamo_0229, Anamo_0789, Anamo_0722; pyruvate-ferredoxin/flavodoxin oxidoreductase: Anamo_1752.
  Butanoyl-CoA <=> Butanoylphosphate. Butanoyl-CoA + Orthophosphate <=> CoA + Butanoylphosphate (R01174, EC 2.3.1.19). Catalysed by phosphate butyryltransferase: Anamo_1856, Anamo_1857.
  Butanoic acid <=> Butanoylphosphate. ATP + Butanoic acid <=> ADP + Butanoylphosphate (R01688, EC 2.7.2.7). Catalysed by butyrate kinase: Anamo_1855, Anamo_1858.
  Glutaconyl-1-CoA => Crotonoyl-CoA. Glutaconyl-1-CoA <=> Crotonoyl-CoA + CO2 (R03028, EC 1.3.8.6, 7.2.4.5). Catalysed by carboxybiotin decarboxylase: Anamo_2039; glutaconyl-CoA/methylmalonyl-CoA decarboxylase subunit gamma: Anamo_2040; glutaconyl-CoA/methylmalonyl-CoA decarboxylase subunit delta: Anamo_2041.
  meso-2,3-Butanediol <=> (R)-Acetoin. meso-2,3-Butanediol + NAD+ <=> (R)-Acetoin + NADH + H+ (R10505, EC 1.1.1.-). Catalysed by meso-butanediol dehydrogenase / (S,S)-butanediol dehydrogenase / diacetyl reductase: Anamo_1261.

The pathway described above: Butanoate metabolism - Acetomicrobium mobile
KEGG pathway amo00650
Class: Metabolism > Carbohydrate metabolism
